# Inositol phosphate metabolism - Hymenobacter monticola
KEGG pathway hmt00562
Organism: Hymenobacter monticola (Prokaryotes > Bacteria > Bacteroidota > Hymenobacter)
The steps and any description are KEGG's general ones. This genome's genes are matched to them by orthology.
Class: Metabolism > Carbohydrate metabolism

## Reactions
  1D-myo-Inositol 3-phosphate => myo-Inositol. 1D-myo-Inositol 3-phosphate + H2O <=> myo-Inositol + Orthophosphate (R01187, EC 3.1.3.25). Catalysed by myo-inositol-1(or 4)-monophosphatase: MTP16_05585.
  Inositol 1-phosphate => myo-Inositol. Inositol 1-phosphate + H2O <=> myo-Inositol + Orthophosphate (R01185, EC 3.1.3.25). Catalysed by myo-inositol-1(or 4)-monophosphatase: MTP16_05585.
  3-Oxopropanoate => Acetyl-CoA. 3-Oxopropanoate + CoA + NAD+ <=> Acetyl-CoA + CO2 + NADH + H+ (R00705, EC 1.2.1.18, 1.2.1.27). Catalysed by malonate-semialdehyde dehydrogenase (acetylating) / methylmalonate-semialdehyde dehydrogenase: MTP16_20770.
  3-Oxopropanoate => Acetyl-CoA. 3-Oxopropanoate + CoA + NADP+ <=> Acetyl-CoA + CO2 + NADPH + H+ (R00706, EC 1.2.1.18). Catalysed by malonate-semialdehyde dehydrogenase (acetylating) / methylmalonate-semialdehyde dehydrogenase: MTP16_20770.
  Glycerone phosphate => D-Glyceraldehyde 3-phosphate. D-Glyceraldehyde 3-phosphate <=> Glycerone phosphate (R01015, EC 5.3.1.1). Catalysed by triosephosphate isomerase (TIM): tpiA (MTP16_09175).
  myo-Inositol 4-phosphate => myo-Inositol. myo-Inositol 4-phosphate + H2O <=> myo-Inositol + Orthophosphate (R01186, EC 3.1.3.25). Catalysed by myo-inositol-1(or 4)-monophosphatase: MTP16_05585.
